EMBL GEMs Actinomadura macra NBRC 14102: Glycine and Serine Metabolism
Organism: Actinomadura macra NBRC 14102
9 reactions and 13 genes.
The model file names no subsystems; reactions are grouped by the subsystem or pathway that their identifiers have in BiGG, VMH, KEGG or MetaCyc, so a group may be only a fragment of its pathway.

1. D-serine dehydrogenase (DSERDHr)
   Nicotinamide adenine dinucleotide phosphate + D-Serine ⇌ 2-Aminomalonate semialdehyde + H+ + Nicotinamide adenine dinucleotide phosphate - reduced  (cytosol)
   Genes: WP_067459371.1

2. L-serine dehydrogenase (LSERDHr), EC 1.1.1.276
   Nicotinamide adenine dinucleotide phosphate + L-Serine ⇌ 2-Aminomalonate semialdehyde + H+ + Nicotinamide adenine dinucleotide phosphate - reduced  (cytosol)
   Genes: WP_067459371.1

3. Glycerate kinase (GLYCK2), EC 2.7.1.31
   ATP + (R)-Glycerate → D-Glycerate 2-phosphate + ADP + H+  (cytosol)
   Genes: WP_067465297.1

4. Phosphoglycerate dehydrogenase (PGCD), EC 1.1.1.95
   3-Phospho-D-glycerate + Nicotinamide adenine dinucleotide → 3-Phosphohydroxypyruvate + H+ + Nicotinamide adenine dinucleotide - reduced  (cytosol)
   Genes: WP_067461488.1

5. Phosphoserine transaminase (PSERT), EC 2.6.1.52
   3-Phosphohydroxypyruvate + L-Glutamate → 2-Oxoglutarate + O-Phospho-L-serine  (cytosol)
   Genes: WP_067456751.1

6. Phosphoserine phosphatase (L-serine) (PSP_L), EC 3.1.3.3
   H2O + O-Phospho-L-serine → Phosphate + L-Serine  (cytosol)
   Genes: WP_067450313.1 or WP_084265883.1

7. Glycine hydroxymethyltransferase, reversible (GHMT2r), EC 2.1.2.1
   L-Serine + 5,6,7,8-Tetrahydrofolate ⇌ Glycine + H2O + 5,10-Methylenetetrahydrofolate  (cytosol)
   Genes: WP_067452827.1 or WP_067465440.1

8. L-serine deaminase (SERD_L), EC 4.3.1.19
   L-Serine → Ammonium + Pyruvate  (cytosol)
   Genes: WP_067452830.1 or WP_067455850.1 or WP_067456562.1 or WP_067466820.1

9. L-threonine dehydrogenase (THRD), EC 1.1.1.103
   Nicotinamide adenine dinucleotide + L-Threonine → L-2-Amino-3-oxobutanoate + H+ + Nicotinamide adenine dinucleotide - reduced  (cytosol)
   Genes: WP_084265540.1